L-ascorbate biosynthesis in Actinomadura rudentiformis

Class: Cofactor biosynthesis. Proteins placed by automatic annotation (unreviewed entries).

Other members. Genes: F8566_24385 (A0A6H9YIS8)
